Organism: Cellulosimicrobium cellulans PSBB019, genome GCF_002162335.1 (Actinomycetota); 3 of 5 orthologous groups of one pathway present.

- GcvT, Glycine cleavage system protein T (aminomethyltransferase) (COG0404; EC 2.1.2.10): CBR64_RS08130 (WP_087470488.1, 407 aa)
  N(6)-[(R)-S(8)-aminomethyldihydrolipoyl]-L-lysyl-[protein] + (6S)-5,6,7,8-tetrahydrofolate = N(6)-[(R)-dihydrolipoyl]-L-lysyl-[protein] + (6R)-5,10-methylene-5,6,7,8-tetrahydrofolate + NH4(+)
- GcvH, Glycine cleavage system protein H (lipoate-binding) (COG0509): CBR64_RS08135 (WP_087470489.1, 125 aa)
- Lpd, Dihydrolipoyl dehydrogenase (COG1249; EC 1.8.1.4): CBR64_RS01015 (WP_087469383.1, 468 aa), CBR64_RS15250 (WP_244286093.1, 480 aa), CBR64_RS15730 (WP_087471633.1, 527 aa), CBR64_RS20385 (WP_087473017.1, 460 aa)
  N(6)-[(R)-dihydrolipoyl]-L-lysyl-[protein] + NAD(+) = N(6)-[(R)-lipoyl]-L-lysyl-[protein] + NADH + H(+)
Not found in this genome: GcvP1 (COG0403), GcvP2 (COG1003)

Pathway or system: Glycine cleavage.
